One subsystem of Path2Models BMID000000142517, a genome-scale metabolic model of Gorilla gorilla gorilla: 93 reactions and 37 genes.
The model assigns no subsystems; reactions are grouped by the KEGG pathway of their KEGG reaction, so a group may be only a fragment of its pathway. Arrows are two-way because the pipeline did not curate directions.

- H2O + cholesterol sulfate <=> H(+) + cholesterol + sulfate in the intracellular. Cholesterol-sulfate sulfohydrolase (EC 3.1.6.2), encoded by STS. KEGG R08941.
- H(+) + adenosine 3',5'-bisphosphate + cholesterol sulfate <=> cholesterol + 3'-phosphoadenosine-5'-phosphosulfate in the intracellular. 3'-phosphoadenylyl-sulfate:cholesterol sulfotransferase (EC 2.8.2.14, 2.8.2.15, 2.8.2.2), encoded by SULT2B1. KEGG R08977.
- cholesterol + dioxygen + 2 reduced adrenal ferredoxin <=> 2 oxidized adrenodoxin + H2O + (22R)-22-hydroxycholesterol in the intracellular. R02723 (EC 1.14.15.6), encoded by CYP11A1. KEGG R02723.
- dioxygen + 2 reduced adrenal ferredoxin + (22R)-22-hydroxycholesterol <=> 2 oxidized adrenodoxin + (20R,22R)-20,22-dihydroxycholesterol + H2O in the intracellular. 22beta-Hydroxycholesterol:oxygen oxidoreductase (side-chain-cleaving) (EC 1.14.15.6), encoded by CYP11A1. KEGG R04855.
- 2 H(+) + cholesterol + dioxygen + 2 reduced adrenal ferredoxin <=> 2 oxidized adrenodoxin + H2O + 20-hydroxycholesterol in the intracellular. Cholesterol:oxygen oxidoreductase (side-chain-cleaving) (EC 1.14.15.6), encoded by CYP11A1. KEGG R01454.
- 2 H(+) + 20-hydroxycholesterol + dioxygen + 2 reduced adrenal ferredoxin <=> 2 oxidized adrenodoxin + (20R,22R)-20,22-dihydroxycholesterol + H2O in the intracellular. 20alpha-Hydroxycholesterol:oxygen oxidoreductase (side-chain-cleaving) (EC 1.14.15.6), encoded by CYP11A1. KEGG R04854.
- 4 H(+) + 2 dioxygen + (20R)-17alpha,20-dihydroxycholesterol + 4 reduced adrenal ferredoxin <=> 4 oxidized adrenodoxin + 3 H2O + 17alpha-hydroxypregnenolone + 4-methylpentanal in the intracellular. 17alpha,20alpha-Dihydroxycholesterol:oxygen oxidoreductase (side-chain-cleaving) (EC 1.14.15.6), encoded by CYP11A1. KEGG R04676.
- (20R,22R)-20,22-dihydroxycholesterol + dioxygen + 2 reduced adrenal ferredoxin <=> 2 oxidized adrenodoxin + 2 H2O + pregnenolone + 4-methylpentanal in the intracellular. 20alpha,22beta-Dihydroxycholesterol,ferredoxin:oxygen oxidoreductase (side-chain-cleaving) (EC 1.14.15.6), encoded by CYP11A1. KEGG R03933.
- oxidized adrenodoxin + H2O + 11beta-hydroxyandrost-4-ene-3,17-dione <=> androstenedione + dioxygen + reduced adrenal ferredoxin in the intracellular. Androstenedione,reduced-adrenal-ferredoxin:oxygen oxidoreductase (11-hydroxylating) (EC 1.14.15.4), encoded by LOC101142418. KEGG R02725.
- H(+) + NADH(2-) + androstenedione <=> dehydroepiandrosterone + NAD(+) in the intracellular. 3beta-Hydroxyandrost-5-en-17-one:NAD+ 3-oxidoreductase/delta5-delta-4 isomerase (EC 1.1.1.145, 5.3.3.1), encoded by LOC101141801. KEGG R01837.
- H(+) + adenosine 3',5'-bisphosphate + 3beta-hydroxyandrost-5-en-17-one 3-sulfate <=> dehydroepiandrosterone + 3'-phosphoadenosine-5'-phosphosulfate in the intracellular. 3'-phosphoadenylylsulfate:alcohol sulfotransferase (EC 2.8.2.14, 2.8.2.15, 2.8.2.2, 2.8.2.4), encoded by SULT2B1. KEGG R03405.
- H2O + 3beta-hydroxyandrost-5-en-17-one 3-sulfate <=> H(+) + dehydroepiandrosterone + sulfate in the intracellular. 3beta-Hydroxyandrost-5-en-17-one 3-sulfate sulfohydrolase (EC 3.1.6.2), encoded by STS. KEGG R03404.
- H2O + 16alpha-hydroxydehydroepiandrosterone + NADP(+) <=> H(+) + dehydroepiandrosterone + dioxygen + NADPH in the intracellular. R03408 (EC 1.1.1.147, 1.14.14.1), encoded by CYP3A43 or CYP1A1 or LOC101147010 or LOC101147362 or LOC101149513. KEGG R03408.
- H2O + NADP(+) + 7alpha-Hydroxydehydroepiandrosterone <=> H(+) + dehydroepiandrosterone + dioxygen + NADPH in the intracellular. 3beta-hydroxyandrost-5-en-17-one,NADPH:oxygen oxidoreductase (7alpha-hydroxylating) (EC 1.14.13.17, 1.14.13.60), encoded by CYP7A1. KEGG R08961.
- H2O + acetate + dehydroepiandrosterone + an oxidized electron acceptor <=> AH2 + dioxygen + 17alpha-hydroxypregnenolone in the intracellular. 17alpha-hydroxypregnenolone,hydrogen-donor:oxygen oxidoreductase (side-chain-cleaving, acetate-formig) (EC 1.14.99.9), encoded by CYP17A1. KEGG R08517.
- H2O + 21-hydroxypregnenolone + an oxidized electron acceptor <=> AH2 + pregnenolone + dioxygen in the intracellular. Pregnenolone,hydrogen-donor:oxygen oxidoreductase (21-hydroxylating) (EC 1.14.99.10), encoded by LOC101147473. KEGG R03784.
- H2O + 17alpha-hydroxypregnenolone + an oxidized electron acceptor <=> AH2 + pregnenolone + dioxygen in the intracellular. Pregnenolone,hydrogen-donor:oxygen oxidoreductase (17-alpha-hydroxylating) (EC 1.14.99.9), encoded by CYP17A1. KEGG R03783.
- H2O + 11-deoxycorticosterone + an oxidized electron acceptor <=> AH2 + progesterone + dioxygen in the intracellular. Progesterone,hydrogen-donor:oxygen oxidoreductase (21-hydroxylating) (EC 1.14.99.10), encoded by LOC101147473. KEGG R02213.
- H2O + corticosterone + an oxidized electron acceptor <=> AH2 + 11beta-hydroxyprogesterone + dioxygen in the intracellular. 11beta-Hydroxyprogesterone,hydrogen-donor:oxygen oxidoreductase (21-hydroxylating) (EC 1.14.99.10), encoded by LOC101147473. KEGG R03849.
- H2O + 17alpha-hydroxyprogesterone + an oxidized electron acceptor <=> AH2 + progesterone + dioxygen in the intracellular. Progesterone,hydrogen-donor:oxygen oxidoreductase (17-alpha-hydroxylating) (EC 1.14.99.9), encoded by CYP17A1. KEGG R02211.
- H2O + cortisol + an oxidized electron acceptor <=> AH2 + 21-Deoxycortisol + dioxygen in the intracellular. 21-Deoxycortisol,hydrogen-donor:oxygen oxidoreductase (21-hydroxylating) (EC 1.14.99.10), encoded by LOC101147473. KEGG R02838.
- AH2 + 17alpha-hydroxyprogesterone + dioxygen <=> 11-deoxycortisol + H2O + an oxidized electron acceptor in the intracellular. 17alpha-Hydroxyprogesterone,hydrogen-donor:oxygen oxidoreductase (21-hydroxylating) (EC 1.14.99.10), encoded by LOC101147473. KEGG R03326.
- H2O + 21-Deoxycortisol + an oxidized electron acceptor <=> AH2 + 11beta-hydroxyprogesterone + dioxygen in the intracellular. Steroid,hydrogen-donor:oxygen oxidoreductase (17-alpha-hydroxylating) (EC 1.14.99.9), encoded by CYP17A1. KEGG R04852.
- 17beta-hydroxy-5alpha-androstan-3-one + an oxidized electron acceptor <=> AH2 + testosterone in the intracellular. 17beta-Hydroxyandrostan-3-one:(acceptor) delta4-oxidoreductase (EC 1.3.99.5), encoded by SRD5A3 or SRD5A2 or SRD5A1. KEGG R02497.
- H2O + androstenedione + acetate + an oxidized electron acceptor <=> AH2 + 17alpha-hydroxyprogesterone + dioxygen in the intracellular. 17alpha-hydroxyprogesterone,hydrogen-donor:oxygen oxidoreductase (side-chain-cleaving, acetate-formig) (EC 1.14.99.9), encoded by CYP17A1. KEGG R08518.
- AH2 + progesterone <=> 5beta-pregnane-3,20-dione + an oxidized electron acceptor in the intracellular. 5beta-Pregnane-3,20-dione:(acceptor) delta4-oxidoreductase (EC 1.3.99.6), encoded by AKR1D1. KEGG R02215.
- H(+) + progesterone + NADPH <=> 5beta-pregnane-3,20-dione + NADP(+) in the intracellular. 3-Oxo-5beta-steroid:NADP+ delta4-oxidoreductase (EC 1.3.1.-, 1.3.1.3, 1.3.99.6), encoded by AKR1D1. KEGG R02219.
- H(+) + estrone + NADPH <=> 17beta-estradiol + NADP(+) in the intracellular. Estradiol-17beta:NADP+ 17-oxidoreductase (EC 1.1.1.51, 1.1.1.62), encoded by HSD17B12 or HSD17B2 or HSD17B7 or LOC101139911 or HSD17B8 or LOC101153072. KEGG R02353.
- H(+) + NADH(2-) + estrone <=> 17beta-estradiol + NAD(+) in the intracellular. Estradiol-17beta:NAD+ 17-oxidoreductase (EC 1.1.1.51, 1.1.1.62), encoded by HSD17B12 or HSD17B2 or HSD17B7 or LOC101139911 or HSD17B8 or LOC101153072. KEGG R02352.
- H2O + estriol + NADP(+) <=> H(+) + 17beta-estradiol + dioxygen + NADPH in the intracellular. R03089 (EC 1.14.14.1), encoded by CYP1A1. KEGG R03089.
- H2O + 2-hydroxy-17beta-estradiol + NAD(+) <=> H(+) + NADH(2-) + 17beta-estradiol + dioxygen in the intracellular. R03088 (EC 1.14.14.1), encoded by CYP1B1. KEGG R03088.
- H2O + 2-hydroxy-17beta-estradiol + NADP(+) <=> H(+) + 17beta-estradiol + dioxygen + NADPH in the intracellular. R03090 (EC 1.14.14.1), encoded by CYP1B1. KEGG R03090.
- H(+) + UDP + 17alpha-estradiol 3-glucosiduronate <=> 17beta-estradiol + UDP-alpha-D-glucuronate(3-) in the intracellular. UDPglucuronate beta-D-glucuronosyltransferase(acceptor-unspecific) (EC 2.4.1.17), encoded by LOC101135156 or LOC101135980 or UGT2B4 or 101145906 or UGT1A6. KEGG R03091.
- H2O + an oxidized flavoprotein + 17beta-estradiol + formate <=> a reduced flavoprotein + 19-oxo-testosterone + dioxygen in the intracellular. 19-oxotestosterone,reduced-flavoprotein:oxygen oxidoreductase (aromatizing, formate-forming) (EC 1.14.14.1), encoded by CYP19A1. KEGG R03087.
- H2O + an oxidized flavoprotein + 19-hydroxyandrost-4-ene-3,17-dione <=> a reduced flavoprotein + androstenedione + dioxygen in the intracellular. androstenedione,reduced-flavoprotein:oxygen 19-oxidoreductase (EC 1.14.14.1), encoded by CYP19A1. KEGG R01840.
- H2O + an oxidized flavoprotein + 19-hydroxytestosterone <=> a reduced flavoprotein + testosterone + dioxygen in the intracellular. testosterone,reduced-flavoprotein:oxygen 19-oxidoreductase (EC 1.14.14.1), encoded by CYP19A1. KEGG R02501.
- 2 H2O + an oxidized flavoprotein + 3,17-dioxoandrost-4-en-19-al <=> a reduced flavoprotein + dioxygen + 19-hydroxyandrost-4-ene-3,17-dione in the intracellular. 19-hydroxyandrostenedione,reduced-flavoprotein:oxygen 19-oxidoreductase (EC 1.14.14.1), encoded by CYP19A1. KEGG R04759.
- H2O + an oxidized flavoprotein + estrone + formate <=> a reduced flavoprotein + 3,17-dioxoandrost-4-en-19-al + dioxygen in the intracellular. 19-oxoandrostenedione,reduced-flavoprotein:oxygen oxidoreductase (aromatizing, formate-forming) (EC 1.14.14.1), encoded by CYP19A1. KEGG R02351.
- 2 H2O + an oxidized flavoprotein + 19-oxo-testosterone <=> a reduced flavoprotein + 19-hydroxytestosterone + dioxygen in the intracellular. 19-hydroxytestosterone,reduced-flavoprotein:oxygen 19-oxidoreductase (EC 1.14.14.1), encoded by CYP19A1. KEGG R04761.
- H2O + (20R)-17alpha,20-dihydroxycholesterol + NADP(+) <=> H(+) + 20-hydroxycholesterol + dioxygen + NADPH in the intracellular. 20alpha-Hydroxycholesterol,hydrogen-donor:oxygen oxidoreductase (17-alpha-hydroxylating) (EC 1.14.99.9), encoded by CYP17A1. KEGG R04853.
- H(+) + pregnenolone + dioxygen + NADPH <=> 7alpha-Hydroxypregnenolone + H2O + NADP(+) in the intracellular. pregnenolone,NADPH:oxygen oxidoreductase (7alpha-hydroxylating) (EC 1.14.13.100), encoded by CYP7B1. KEGG R08943.
- H2O + 17alpha,21-dihydroxypregnenolone + NADP(+) <=> H(+) + dioxygen + 17alpha-hydroxypregnenolone + NADPH in the intracellular. 17alpha-Hydroxypregnenolone,hydrogen-donor:oxygen oxidoreductase (21-hydroxylating) (EC 1.14.99.10), encoded by LOC101147473. KEGG R04675.
- H(+) + NADH(2-) + 17alpha-hydroxyprogesterone <=> 17alpha-hydroxypregnenolone + NAD(+) in the intracellular. 17alpha-Hydroxypregnenolone:NAD+ 3-oxidoreductase (EC 1.1.1.145, 5.3.3.1), encoded by LOC101141801. KEGG R03327.
- dehydroepiandrosterone + acetaldehyde <=> 17alpha-hydroxypregnenolone in the intracellular. 17alpha-Hydroxypregnenolone acetaldehyde-lyase (EC 4.1.2.30), encoded by CYP17A1. KEGG R08516.
- H(+) + NADH(2-) + 11-deoxycorticosterone <=> 21-hydroxypregnenolone + NAD(+) in the intracellular. 21-Hydroxypregnenolone:NAD+ 3-oxidoreductase (EC 1.1.1.145, 5.3.3.1), encoded by LOC101141801. KEGG R04163.
- H(+) + NADH(2-) + progesterone <=> pregnenolone + NAD(+) in the intracellular. Pregnenolone:NAD+ 3-oxidoreductase (EC 1.1.1.145, 1.1.1.51, 5.3.3.1), encoded by LOC101141801. KEGG R02216.
- H(+) + NADH(2-) + 11-deoxycortisol <=> 17alpha,21-dihydroxypregnenolone + NAD(+) in the intracellular. 11-Deoxycortisol delta5-delat4-isomerase (EC 1.1.1.145, 5.3.3.1), encoded by LOC101141801. KEGG R04849.
- reduced ferredoxin + 17alpha,21-dihydroxypregnenolone + dioxygen <=> oxidized ferredoxin + H2O + 11beta,17alpha,21-Trihydroxypregnenolone in the intracellular. 17alpha,21-dihydroxypregnenolone:oxygen oxidoreductase (11-hydroxylating) (EC 1.14.15.4), encoded by LOC101142418. KEGG R04850.
- H(+) + NADH(2-) + cortisol <=> 11beta,17alpha,21-Trihydroxypregnenolone + NAD(+) in the intracellular. Cortisol delta5-delat4-isomerase (EC 1.1.1.145, 5.3.3.1), encoded by LOC101141801. KEGG R02840.
- H(+) + NADH(2-) + 16alpha-hydroxyandrost-4-ene-3,17-dione <=> 16alpha-hydroxydehydroepiandrosterone + NAD(+) in the intracellular. 16alpha-Hydroxyandrost-4-ene-3,17-dione delta5-delat4-isomerase (EC 1.1.1.145, 5.3.3.1), encoded by LOC101141801. KEGG R04678.
- H(+) + NADH(2-) + testosterone <=> androst-5-ene-3beta,17beta-diol + NAD(+) in the intracellular. Testosterone delta5-delat4-isomerase (EC 1.1.1.145, 5.3.3.1), encoded by LOC101141801. KEGG R02499.
- H(+) + NADH(2-) + 11-Dehydrocorticosterone <=> NAD(+) + corticosterone in the intracellular. Corticosterone:NAD+ 11-oxidoreductase (EC 1.1.1.-, 1.1.1.146), encoded by HSD11B2. KEGG R03847.
- reduced ferredoxin + dioxygen + 11-deoxycorticosterone <=> oxidized ferredoxin + H2O + corticosterone in the intracellular. 11-deoxycorticosterone,reduced ferredoxin:oxygen oxidoreductase (11-hydroxylating) (EC 1.14.15.4), encoded by LOC101142418. KEGG R03851.
- H(+) + 11-Dehydrocorticosterone + NADPH <=> NADP(+) + corticosterone in the intracellular. Corticosterone:NADP+ 11-oxidoreductase (EC 1.1.1.-, 1.1.1.146), encoded by HSD11B1. KEGG R03848.
- H(+) + NADPH + 11-deoxycorticosterone <=> NADP(+) + 5alpha-Dihydrodeoxycorticosterone in the intracellular. 5alpha-Dihydrodeoxycorticosterone:NADP+ 5-oxidoreductase (EC 1.3.1.30), encoded by SRD5A3 or SRD5A2 or SRD5A1. KEGG R08954.
- H(+) + 5alpha-Dihydrodeoxycorticosterone + NADPH <=> NADP(+) + Allotetrahydrodeoxycorticosterone in the intracellular. 3alpha,21-dihydroxy-5alpha-pregnan-20-one:NADP+ 3-oxidoreductase (A-specific) (EC 1.1.1.213), encoded by AKR1C3. KEGG R08955.
- H(+) + aldosterone + NADPH <=> 11beta,21-Dihydroxy-3,20-oxo-5beta-pregnan-18-al + NADP(+) in the intracellular. 11beta,21-Dihydroxy-3,20-oxo-5beta-pregnan-18-al:NADP+ delta4-oxidoreductase (EC 1.3.1.3, 1.3.99.6), encoded by AKR1D1. KEGG R03713.
- H(+) + 3alpha,21-Dihydroxy-5beta-pregnane-11,20-dione + NADPH <=> Tetrahydrocorticosterone + NADP(+) in the intracellular. Tetrahydrocorticosterone:NADP+ 11-oxidoreductase (EC 1.1.1.146), encoded by HSD11B1. KEGG R04840.
- H(+) + progesterone + NADPH <=> 5alpha-pregnane-3,20-dione + NADP(+) in the intracellular. 5alpha-pregnane-3,20-dione:NADP+ 5-oxidoreductase (EC 1.3.1.22, 1.3.1.30), encoded by SRD5A3 or SRD5A2 or SRD5A1. KEGG R02208.
- H(+) + 5alpha-pregnane-3,20-dione + NADPH <=> 3beta-hydroxy-5beta-pregnan-20-one + NADP(+) in the intracellular. 3alpha-hydroxy-5alpha-pregnan-20-one:NADP+ 3-oxidoreductase (A-specific) (EC 1.1.1.213, 1.1.1.50), encoded by AKR1C3. KEGG R08957.
- H(+) + NADPH + 5alpha-Pregnan-20alpha-ol-3-one <=> NADP(+) + 5alpha-Pregnane-3alpha,20alpha-diol in the intracellular. 5alpha-pregnane-3alpha,20alpha-diol:NADP+ oxidoreductase (A-specific) (EC 1.1.1.213), encoded by AKR1C3. KEGG R08960.
- H(+) + 11beta-hydroxyandrost-4-ene-3,17-dione + NADPH <=> NADP(+) + 11beta,17beta-Dihydroxy-4-androsten-3-one in the intracellular. 11beta,17beta-dihydroxy-4-androsten-3-one:NADP+ 17-oxidoreductase (EC 1.1.1.62), encoded by HSD17B12 or HSD17B2 or HSD17B7 or LOC101139911 or HSD17B8 or LOC101153072. KEGG R08980.
- H(+) + NADH(2-) + 11beta-hydroxyandrost-4-ene-3,17-dione <=> 11beta,17beta-Dihydroxy-4-androsten-3-one + NAD(+) in the intracellular. 11beta,17beta-dihydroxy-4-androsten-3-one:NAD+ 17-oxidoreductase (EC 1.1.1.62), encoded by HSD17B12 or HSD17B2 or HSD17B7 or LOC101139911 or HSD17B8 or LOC101153072. KEGG R08945.
- H(+) + NADH(2-) + cortisone <=> cortisol + NAD(+) in the intracellular. Cortisol:NAD+ 11-oxidoreductase (EC 1.1.1.-, 1.1.1.146), encoded by HSD11B2 or HSD11B1. KEGG R02834.
- H(+) + cortisol + NADPH <=> 11beta,17alpha,21-Trihydroxy-5beta-pregnane-3,20-dione + NADP(+) in the intracellular. 11beta,17alpha,21-Trihydroxy-5beta-pregnane-3,20-dione:NADP+ delta4-oxidoreductase (EC 1.3.1.3), encoded by AKR1D1. KEGG R02841.
- H(+) + NADPH + cortisone <=> 17,21-dihydroxy-5beta-pregnane-3,11,20-trione + NADP(+) in the intracellular. 17alpha,21-dihydroxy-5beta-pregnane-3,11,20-trione:NADP+ delta4-oxidoreductase (EC 1.3.1.3), encoded by AKR1D1. KEGG R02893.
- H(+) + NADPH + cortisone <=> NADP(+) + cortisol in the intracellular. Cortisol:NADP+ 11-oxidoreductase (EC 1.1.1.-, 1.1.1.146), encoded by HSD11B1. KEGG R02836.
- oxidized ferredoxin + H2O + cortisol <=> 11-deoxycortisol + reduced ferredoxin + dioxygen in the intracellular. steroid,reduced ferredoxin:oxygen oxidoreductase (11-hydroxylating) (EC 1.14.15.4), encoded by LOC101142418. KEGG R02843.
- reduced ferredoxin + progesterone + dioxygen <=> oxidized ferredoxin + H2O + 11beta-hydroxyprogesterone in the intracellular. progesterone,reduced ferredoxin:oxygen oxidoreductase (11-hydroxylating) (EC 1.14.15.4), encoded by LOC101142418. KEGG R02218.
- reduced ferredoxin + 17alpha-hydroxyprogesterone + dioxygen <=> oxidized ferredoxin + H2O + 21-Deoxycortisol in the intracellular. steroid,reduced-adrenal-ferredoxin:oxygen oxidoreductase (11-hydroxylating) (EC 1.14.15.4), encoded by LOC101142418. KEGG R03329.
- H2O + 16alpha-hydroxyestrone + NADP(+) <=> H(+) + estrone + dioxygen + NADPH in the intracellular. R02356 (EC 1.14.14.1), encoded by CYP3A43 or CYP1A1 or LOC101147010 or LOC101147362 or LOC101149513. KEGG R02356.
- UDP + estrone glucuronide <=> estrone + UDP-alpha-D-glucuronate(3-) in the intracellular. UDPglucuronate beta-D-glucuronosyltransferase(acceptor-unspecific) (EC 2.4.1.17), encoded by LOC101135156 or LOC101135980 or UGT2B4 or 101145906 or UGT1A6. KEGG R02358.
- H2O + 2-hydroxyestrone + NAD(+) <=> H(+) + NADH(2-) + estrone + dioxygen in the intracellular. R02354 (EC 1.14.14.1), encoded by CYP1A1. KEGG R02354.
- H2O + 2-hydroxyestrone + NADP(+) <=> H(+) + estrone + dioxygen + NADPH in the intracellular. R02355 (EC 1.14.14.1), encoded by CYP1A1. KEGG R02355.
- H(+) + estrone 3-sulfate + adenosine 3',5'-bisphosphate <=> estrone + 3'-phosphoadenosine-5'-phosphosulfate in the intracellular. 3'-Phosphoadenylylsulfate:estrone 3-sulfotransferase (EC 2.8.2.15, 2.8.2.4), encoded by SULT1E1. KEGG R02350.
- H(+) + pregnenolone sulfate + adenosine 3',5'-bisphosphate <=> pregnenolone + 3'-phosphoadenosine-5'-phosphosulfate in the intracellular. 3'-phosphoadenylyl-sulfate:pregnenolone sulfotransferase (EC 2.8.2.14, 2.8.2.15, 2.8.2.2), encoded by SULT2B1. KEGG R08978.
- H2O + pregnenolone sulfate <=> H(+) + pregnenolone + sulfate in the intracellular. Pregnenolone-sulfate sulfohydrolase (EC 3.1.6.2), encoded by STS. KEGG R08942.
- H(+) + NADH(2-) + androstenedione <=> testosterone + NAD(+) in the intracellular. Testosterone:NAD+ 17-oxidoreductase (EC 1.1.1.239, 1.1.1.51, 1.1.1.62, 1.1.1.63), encoded by HSD17B2 or HSD17B8 or LOC101153072 or HSD17B3. KEGG R01836.
- H(+) + NADH(2-) + 16alpha-hydroxyestrone <=> estriol + NAD(+) in the intracellular. Estriol:NAD+ 17-oxidoreductase (EC 1.1.1.62), encoded by HSD17B12 or HSD17B2 or HSD17B7 or LOC101139911 or HSD17B8 or LOC101153072. KEGG R04681.
- UDP + 16-Glucuronide-estriol <=> estriol + UDP-alpha-D-glucuronate(3-) in the intracellular. UDPglucuronate beta-D-glucuronosyltransferase(acceptor-unspecific) (EC 2.4.1.17), encoded by LOC101135156 or LOC101135980 or UGT2B4 or 101145906 or UGT1A6. KEGG R04683.
- H(+) + 16alpha-hydroxyestrone + NADPH <=> estriol + NADP(+) in the intracellular. Estriol:NADP+ 17-oxidoreductase (EC 1.1.1.62), encoded by HSD17B12 or HSD17B2 or HSD17B7 or LOC101139911 or HSD17B8 or LOC101153072. KEGG R04682.
- H(+) + androstenedione + NADPH <=> testosterone + NADP(+) in the intracellular. Testosterone:NADP+ 17-oxidoreductase (EC 1.1.1.239, 1.1.1.51, 1.1.1.62, 1.1.1.63, 1.1.1.64), encoded by HSD17B3 or AKR1C3 or HSD17B2 or HSD17B8 or LOC101153072. KEGG R01838.
- H(+) + Adrenosterone + NADPH <=> 11beta-hydroxyandrost-4-ene-3,17-dione + NADP(+) in the intracellular. 11beta-Hydroxyandrost-4-ene-3,17-dione:NADP+ 11-oxidoreductase (EC 1.1.1.146), encoded by HSD11B1. KEGG R04758.
- H(+) + androstenedione + NADPH <=> 5beta-androstane-3,17-dione + NADP(+) in the intracellular. 5beta-androstane-3,17-dione:NADP+ 4,5-oxidoreductase (EC 1.3.1.3, 1.3.99.5), encoded by AKR1D1. KEGG R01835.
- 5alpha-androstane-3,17-dione + NADP(+) <=> androstenedione + NADPH + H(+) in the intracellular. 5alpha-Androstane-3,17-dione + NADP+ <=> Androstenedione + NADPH + H+ (EC 1.3.1.22), encoded by SRD5A3 or SRD5A2 or SRD5A1. KEGG R10242.
- H(+) + testosterone + NADPH <=> NADP(+) + 17beta-hydroxy-5alpha-androstan-3-one in the intracellular. 5beta-dihydrotestosterone:NADP+ 4,5-oxidoreductase (EC 1.3.1.22, 1.3.1.3, 1.3.1.30, 1.3.99.5), encoded by AKR1D1. KEGG R02498.
- UDP + testosterone glucuronide <=> testosterone + UDP-alpha-D-glucuronate(3-) in the intracellular. 17beta-hydroxysteroid UDP-glucuronosyltransferase (EC 2.4.1.17), encoded by LOC101135156 or LOC101135980 or UGT2B4 or 101145906 or UGT1A6. KEGG R02502.
- UDP + Etiocholan-3alpha-ol-17-one 3-glucuronide <=> 3alpha-hydroxy-5beta-androstan-17-one + UDP-alpha-D-glucuronate(3-) in the intracellular. UDPglucuronate beta-D-glucuronosyltransferase(acceptor-unspecific) (EC 2.4.1.17), encoded by LOC101135156 or LOC101135980 or UGT2B4 or 101145906 or UGT1A6. KEGG R04352.
- UDP + androsterone glucuronide <=> UDP-alpha-D-glucuronate(3-) + androsterone in the intracellular. UDPglucuronate beta-D-glucuronosyltransferase(acceptor-unspecific) (EC 2.4.1.17), encoded by LOC101135156 or LOC101135980 or UGT2B4 or 101145906 or UGT1A6. KEGG R02478.
- 2-methoxyestrone + UDP-alpha-D-glucuronate(3-) <=> H(+) + UDP + 2-Methoxyestrone 3-glucuronide in the intracellular. UDPglucuronate beta-D-glucuronosyltransferase(acceptor-unspecific) (EC 2.4.1.17), encoded by LOC101135156 or LOC101135980 or UGT2B4 or 101145906 or UGT1A6. KEGG R04353.
- H(+) + UDP + 2-Methoxy-estradiol-17beta 3-glucuronide <=> 2-methoxy-17beta-estradiol + UDP-alpha-D-glucuronate(3-) in the intracellular. UDPglucuronate beta-D-glucuronosyltransferase(acceptor-unspecific) (EC 2.4.1.17), encoded by LOC101135156 or LOC101135980 or UGT2B4 or 101145906 or UGT1A6. KEGG R04354.
- H(+) + S-adenosyl-L-homocysteine + 2-methoxy-17beta-estradiol <=> S-adenosyl-L-methionine + 2-hydroxy-17beta-estradiol in the intracellular. R04764 (EC 2.1.1.6), encoded by COMT. KEGG R04764.
- H(+) + S-adenosyl-L-homocysteine + 2-methoxyestrone <=> S-adenosyl-L-methionine + 2-hydroxyestrone in the intracellular. S-adenosyl-L-methionine:2-Hydroxyestrone O-methyltransferase (EC 2.1.1.6), encoded by COMT. KEGG R04762.

Subsystem: Steroid hormone biosynthesis